Organism: Quercus lobata
Source: ValleyoakCyc enzyme list, placed on PMN pathways by enzyme name (computationally predicted pathway/genome database)

Steps:
1. H+ + ent-kaurene + dioxygen + NADPH => H2O + NADP+ + ent-kaurenol (EC 1.14.13.78)
   no enzyme is linked to this step in the database
2. ent-kaurenol + NADPH + H+ + dioxygen => ent-kaurenal + NADP+ + 2 H2O (EC 1.14.13.78)
   no enzyme is linked to this step in the database
3. ent-kaurenal + NADPH + dioxygen => ent-kaur-16-en-19-oate + NADP+ + H2O (EC 1.14.13.78)
   enzyme: ent-kaur-16-en-19-al oxidase, encoded by QL02P006388, QL02P006420
4. ent-kaur-16-en-19-oate + a reduced [NADPH-hemoprotein reductase] + dioxygen => steviol + an oxidized [NADPH-hemoprotein reductase] + H2O (EC 1.14.14.M48)
   no enzyme is linked to this step in the database

Genes (2): QL02P006388, QL02P006420

This is the pathway steviol biosynthesis

Identifier: PWY-7070
Pathway class: Diterpenoid Biosynthesis
Linked pathways: steviol -> steviol glucoside biosynthesis (rebaudioside A biosynthesis); ent-kaur-16-en-19-oate -> GA12 biosynthesis
Expected taxonomic range: Spermatophyta
Expected taxonomic range: Spermatophyta
References: PMID 19000919, 19131254, 18329674, 8806729, 14561506, 17397883

Summary (from the reference record of this pathway):
The diterpenoid steviol is the aglycone precursor of the sweet principles in Stevia rebaudiana representing the entry compound to the steviol glucoside biosynthesis. Steviol has been reported to show promise as cancer preventive agent in various in vitro anticancer tests [PMID 19131254], offer therapeuthic benefits through anti-inflammatory and immunomodulatory actions [PMID 19000919] and is involved in the regulation of plant growth processes [PMID 18329674] but is generally considered less efficient than the corresponding glucosides (see steviol glucoside biosynthesis (rebaudioside A biosynthesis)). The steviol biosynthesis shares at least four steps with the biosynthesis of the diterpenoid plant hormone gibberellin A12 (see GA12 biosynthesis). Therefore, the C-13 hydroxylation of ent-kaur-16-en-19-oate is not only the first committed step towards the formation of the various steviol glucosides by a number of glucosyltransferases but also an important divergence point away from the gibberellin biosynthesis. There has been some controversy with regard to the characterization of the ent-kaurenoic acid 13-hydroxylase. The enzyme was reported to have been purified to homogeneity from the stroma of Stevia rebaudiana and shown to catalyze the formation of steviol from ent-kaurenoic acid [PMID 8806729]. However, other authors, e.g. [PMID 14561506] [PMID 17397883] have argued that the nature of the reported enzyme is inconsistent with other oxidases in the pathway with regard to cell localization and that the reported N-terminal sequence used in other laboratories failed in cloning the gene or gene fragments. Instead a patent was filed from the above mentioned authors (Brandle, J., Richman, A.) that reported various genes with kaurenoic acid 13-hydroxylase activity. More research is needed to clarify the question whether or not one and/or the other of the reported genes and enzymes represent the kaurenoic acid 13-hydroxylase in question.
